A KEGG organism pathway
Organism: Komagataella phaffii (Eukaryotes > Fungi > Ascomycetes > Pichiomycetes)
Projected from a reference pathway through KEGG orthologs, so not all of it need apply to this organism.

## Interactions and regulation (reference wiring, genes placed by orthology)
PAS_chr1-4_0513 [RAD50] binds PAS_chr3_0851 [MRE11].

## Genes
PAS_chr1-4_0513: DNA repair protein RAD50 [K10866; EC 3.6.-.-]
PAS_chr3_0851: Subunit of a complex with Rad50p and Xrs2p (MRX complex) [K10865]
PAS_chr1-3_0143: Protein kinase primarily involved in telomere length regulation [K04728; EC 2.7.11.1]
PAS_chr4_0299: hypothetical protein [K10881]
PAS_chr1-3_0025: strand exchange protein [K10958]
PAS_chr1-1_0113: Subunit of heterotrimeric Replication Protein A (RPA) [K07466]
PAS_chr4_0034: Subunit of heterotrimeric Replication Protein A (RPA) [K10739]
PAS_chr3_0961: hypothetical protein [K10740]
PAS_chr3_0904: Strand exchange protein, forms a helical filament with DNA that searches for homology [K04482]
PAS_chr2-1_0153: Protein that stimulates strand exchange by facilitating Rad51p binding to single-stranded DNA [K10873]
PAS_chr4_0087: Protein involved in the repair of double-strand breaks in DNA during vegetative growth [K10959]
PAS_chr3_0224: DNA-dependent ATPase [K10875; EC 5.6.2.-]
PAS_FragB_0039: DNA-dependent ATPase [K10877; EC 5.6.2.-]
PAS_chr2-1_0163: Catalytic subunit of DNA polymerase delta [K02327; EC 2.7.7.7]
PAS_chr2-1_0395: DNA polymerase III (delta) subunit, essential for cell viability [K02328]
PAS_chr1-4_0146: hypothetical protein [K03504]
PAS_FragB_0056: ATP-dependent helicase [K10901; EC 5.6.2.4]
PAS_chr1-1_0242: DNA Topoisomerase III, conserved protein that functions in a complex with Sgs1p and Rmi1p [K03165; EC 5.6.2.1]
PAS_chr2-1_0135: Helix-hairpin-helix protein, involved in DNA repair and replication fork stability [K08991; EC 3.1.22.-]
PAS_chr2-1_0041: hypothetical protein [K10882; EC 3.1.22.-]

Name of this pathway: Homologous recombination - Komagataella phaffii
KEGG pathway ppa03440
Class: Genetic Information Processing > Replication and repair

Homologous recombination (HR) is essential for the accurate repair of DNA double-strand breaks (DSBs), potentially lethal lesions. HR takes place in the late S-G2 phase of the cell cycle and involves the generation of a single-stranded region of DNA, followed by strand invasion, formation of a Holliday junction, DNA synthesis using the intact strand as a template, branch migration and resolution. It is investigated that RecA/Rad51 family proteins play a central role. The breast cancer susceptibility protein Brca2 and the RecQ helicase BLM (Bloom syndrome mutated) are tumor suppressors that maintain genome integrity, at least in part, through HR.
